Organism: Vanilla planifolia
Source: MapMan bin assignment (PLAZA 5.0)

Complex (11):
HPP92_022470, HPP92_000906, HPP92_013200, HPP92_022956, HPP92_021966, HPP92_021940, HPP92_022994, HPP92_018111, HPP92_027286, HPP92_000940, HPP92_019993

MapMan bin: Vesicle trafficking > Golgi-ER retrograde trafficking > Coat protein I (COPI) coatomer machinery
Identifier: 22.2.1
Parent bin: Vesicle trafficking > Golgi-ER retrograde trafficking
Child terms with annotated genes: Vesicle trafficking > Golgi-ER retrograde trafficking > Coat protein I (COPI) coatomer machinery > coat protein complex (11)
